L-proline biosynthesis in Struthio camelus australis

Class: Amino-acid biosynthesis. Proteins placed by automatic annotation (unreviewed entries).

Sub-pathway: L-glutamate 5-semialdehyde from L-ornithine
Step 1 of 1: ornithine aminotransferase (EC 2.6.1.13). Genes: N308_02564 (A0A093HJ73)
  a 2-oxocarboxylate + L-ornithine = L-glutamate 5-semialdehyde + an L-alpha-amino acid [RHEA:13877]
  L-ornithine + 2-oxoglutarate = L-glutamate 5-semialdehyde + L-glutamate [RHEA:25160]

Sub-pathway: L-proline from L-glutamate 5-semialdehyde
Step 1 of 1: pyrroline-5-carboxylate reductase (EC 1.5.1.2). Genes: N308_09486 (A0A093H923)
  L-proline + NAD(+) = (S)-1-pyrroline-5-carboxylate + NADH + 2 H(+) [RHEA:14105]
  L-proline + NADP(+) = (S)-1-pyrroline-5-carboxylate + NADPH + 2 H(+) [RHEA:14109]
